One subsystem of Path2Models BMID000000140799, a genome-scale metabolic model of Arabidopsis thaliana: 2 reactions and 2 genes.
The model assigns no subsystems; reactions are grouped by the KEGG pathway of their KEGG reaction, so a group may be only a fragment of its pathway. Arrows are two-way because the pipeline did not curate directions.

1. CMP-2-aminoethylphosphonate:1,2-diacylglycerol ethanolaminephosphotransferase, EC 2.7.8.1
   H(+) + CMP + Diacylglyceryl-2-aminoethylphosphonate <-> 1,2-diacyl-sn-glycerol + CMP-2-aminoethylphosphonate  (intracellular)
   Genes: AAPT1 [AT1G13560]

2. CTP:ethanolamine-phosphate cytidylyltransferase, EC 2.7.7.14
   H(+) + diphosphate(3-) + CMP-2-aminoethylphosphonate <-> (2-aminoethyl)phosphonic acid zwitterion + CTP(3-)  (intracellular)
   Genes: PECT1 [AT2G38670]

Subsystem: Phosphonate and phosphinate metabolism